Organism: Cytobacillus kochii. Proteins placed by automatic annotation (unreviewed entries).

Member: thymidylate synthase (EC 2.1.1.45). Genes: thyA (CKF48_19480, A0A248TMJ1)
  dUMP + (6R)-5,10-methylene-5,6,7,8-tetrahydrofolate = 7,8-dihydrofolate + dTMP [RHEA:12104]

Pathway: dTTP biosynthesis (pyrimidine metabolism) in Cytobacillus kochii.
